# Thiamine metabolism - Thunnus thynnus (Atlantic bluefin tuna)
KEGG pathway tty00730
Organism: Thunnus thynnus (Atlantic bluefin tuna) (Eukaryotes > Animals > Fishes > other Teleostei)
The steps and any description are KEGG's general ones. This genome's genes are matched to them by orthology.
Class: Metabolism > Metabolism of cofactors and vitamins

[Reactions]
- Thiamin monophosphate => Thiamine. Thiamin monophosphate + H2O <=> Thiamine + Orthophosphate (R02135, EC 3.1.3.1). Catalysed by alkaline phosphatase: alpl (137181122), alp3 (137185694), 137187659, alpi.1 (137187660).
- Thiamine => Thiamin diphosphate. ATP + Thiamine <=> AMP + Thiamin diphosphate (R00619, EC 2.7.6.2). Catalysed by thiamine pyrophosphokinase: tpk1 (137173022).
- Thiamin diphosphate => Thiamin monophosphate. Thiamin diphosphate + H2O <=> Thiamin monophosphate + Orthophosphate (R00615, EC 3.6.1.15). Catalysed by nucleoside-triphosphatase: ntpcr (137196790).
- Thiamin triphosphate => Thiamin diphosphate. Thiamin triphosphate + H2O <=> Thiamin diphosphate + Orthophosphate (R00618, EC 3.6.1.28). Catalysed by thiamine-triphosphatase: thtpa (137173677).
- Thiamin diphosphate => Thiamin triphosphate. Thiamin diphosphate + ADP <=> Thiamin triphosphate + AMP (R11319, EC 2.7.4.3). Catalysed by adenylate kinase: ak4 (137187500).
- [Enzyme]-cysteine + L-Cysteine => [Enzyme]-S-sulfanylcysteine. [Enzyme]-cysteine + L-Cysteine <=> [Enzyme]-S-sulfanylcysteine + L-Alanine (R07460, EC 2.8.1.7). Catalysed by cysteine desulfurase: nfs1 (137181089).
